Lipopolysaccharide Biosynthesis III (SMP0479414)

Organism: Providencia alcalifaciens DSM 30120
Category: Metabolite Pathway / Metabolic
Propagated by homology from SMP0002071

Reactions among these elements
1. 3-deoxy-D-manno-octulosonate 8-phosphate 	 + Water => Phosphate + 3-deoxy-D-manno-octulosonate; enzyme: 3-deoxy-D-manno-octulosonate 8-phosphate phosphatase
2. lipid A disaccharide 	 + Adenosine triphosphate => Adenosine diphosphate + Hydrogen Ion + lipid IVA; enzyme: tetraacyldisaccharide 4'-kinase
3. glucosyl-(heptosyl)2-Kdo2-lipid A + Adenosine triphosphate => Adenosine diphosphate + Hydrogen Ion + glucosyl-(heptosyl)2-Kdo2-lipid A-phosphate; enzyme: lipopolysaccharide core heptose (I) kinase
4. UDP-2-N,3-O-bis[(3R)-3-hydroxytetradecanoyl]-α-D-glucosamine + Water => Uridine 5'-monophosphate + Hydrogen Ion + 2,3-bis[(3R)-3-hydroxymyristoyl]-α-D-glucosaminyl 1-phosphate; enzyme: UDP-2,3-diacylglucosamine hydrolase

Proteins
D-cysteine desulfhydrase; Tetraacyldisaccharide 4'-kinase; Arabinose 5-phosphate isomerase; 3-deoxy-D-manno-octulosonate 8-phosphate phosphatase; Lipopolysaccharide heptosyltransferase 1; Lipopolysaccharide heptosyltransferase II; Phosphoglucomutase; Acyl-[acyl-carrier-protein]--UDP-N-acetylglucosamine O-acyltransferase; Amidophosphoribosyltransferase; UDP-2,3-diacylglucosamine hydrolase; 3-deoxy-manno-octulosonate cytidylyltransferase; Phosphocarrier protein HPr; Mannose permease IIC component; PTS system mannose-specific EIIAB component; Pyruvate dehydrogenase

Genes in the diagram
lepA, dcyD

Compounds and other labels in the diagram
(3R)-3-hydroxymyristoyl-[acp] ; (heptosyl)2-Kdo2-lipid A; (KDO)2-(lauroyl)-lipid IVA; (KDO)2-lipid A; 2,3-bis[(3R)-3-hydroxymyristoyl]-α-D-glucosaminyl 1-phosphate; 3-deoxy-D-manno-octulosonate; 3-deoxy-D-manno-octulosonate 8-phosphate 	; a-Kdo-(2->4)-a-Kdo-(2->6)-lipid IVA; Acetic acid; Acetyl-CoA; Adenosine diphosphate; Adenosine triphosphate; ADP-L-glycero-β-D-manno-heptose; a holo-[acyl-carrier protein]; amidophosphoribosyltransferase; Antigen; a palmitoleoyl-[acp] ; CMP-3-deoxy-α-D-manno-octulosonate 	; Coenzyme A; Cytidine monophosphate; Cytidine triphosphate; D-Arabinose 5-phosphate; D-Fructose; D-Ribulose 5-phosphate; dodecanoyl-[acp] ; Elongation; Fructose 6-phosphate; galactosyl-(glucosyl)2-(heptosyl)3-Kdo2-lipid A-bisphosphate 	; galactosyl-(glucosyl)3-(heptosyl)3-Kdo2-lipid A-bisphosphate 	; galactosyl-glucosyl-(heptosyl)3-Kdo2-lipid A-bisphosphate 	; Glucosamine-1P; Glucosamine 6-phosphate; glucosyl-(heptosyl)2-Kdo2-lipid A; glucosyl-(heptosyl)2-Kdo2-lipid A-phosphate; glucosyl-(heptosyl)3-Kdo2-lipid A-bisphosphate 	; glucosyl-(heptosyl)3-Kdo2-lipid A-phosphate; heptosyl-Kdo2-lipid A; Hydrogen Ion; KDO2-(palmitoleoyl)-lipid IVA; KDO2-lipid A, cold adapted; L-Glutamic acid; L-Glutamine; Lipid A;  lipid A-core; lipid A disaccharide 	; lipid IVA; Lipopolysaccharide;  myristoyl-[acp]; N-Acetyl-glucosamine 1-phosphate; Phosphate; Phosphoenolpyruvic acid; Protein; Pyrophosphate; UDP-2-N,3-O-bis[(3R)-3-hydroxytetradecanoyl]-α-D-glucosamine; UDP-3-O-(3-hydroxymyristoyl)-α-D-glucosamine; udp-3-o-(3-hydroxymyristoyl)glucosamine; UDP-3-O-[(3R)-3-hydroxymyristoyl]-N-acetyl-α-D-glucosamine; UDP-α-D-galactose; Uridine 5'-monophosphate; Uridine diphosphate-N-acetylglucosamine; Uridine diphosphate glucose; Uridine triphosphate; Water; α-Kdo-(2→6)-lipid IVA 	

Summary
E. coli lipid A is synthesized on the cytoplasmic surface of the inner membrane. The pathway can start from the fructose 6-phosphate that is either produced in the glycolysis and pyruvate dehydrogenase or be obtained from the interaction with D-fructose interacting with a mannose PTS permease. Fructose 6-phosphate interacts with L-glutamine through a D-fructose-6-phosphate aminotransferase resulting into a L-glutamic acid and a glucosamine 6-phosphate. The latter compound is isomerized through a phosphoglucosamine mutase resulting a glucosamine 1-phosphate. This compound is acetylated, interacting with acetyl-CoA through a bifunctional protein glmU resulting in a Coenzyme A, hydrogen ion and N-acetyl-glucosamine 1-phosphate. This compound interact with UTP and hydrogen ion through the bifunctional protein glmU resulting in a pyrophosphate and a UDP-N-acetylglucosamine. This compound interacts with (3R)-3-hydroxymyristoyl-[acp] through an UDP-N-acetylglucosamine acyltransferase resulting in a holo-[acp] and a UDP-3-O[(3R)-3-hydroxymyristoyl]-N-acetyl-alpha-D-glucosamine. This compound interacts with water through UDP-3-O-acyl-N-acetylglucosamine deacetylase resulting in an acetic acid and UDP-3-O-(3-hydroxymyristoyl)-α-D-glucosamine. The latter compound interacts with (3R)-3-hydroxymyristoyl-[acp] through UDP-3-O-(R-3-hydroxymyristoyl)-glucosamine N-acyltransferase releasing a hydrogen ion, a holo-acp and UDP-2-N,3-O-bis[(3R)-3-hydroxytetradecanoyl]-α-D-glucosamine. The latter compound is hydrolase by interacting with water and a UDP-2,3-diacylglucosamine hydrolase resulting in UMP, hydrogen ion and 2,3-bis[(3R)-3-hydroxymyristoyl]-α-D-glucosaminyl 1-phosphate. This last compound then interacts with a UDP-2-N,3-O-bis[(3R)-3-hydroxytetradecanoyl]-α-D-glucosamine through a lipid A disaccharide synthase resulting in a release of UDP, hydrogen ion and a lipid A disaccharide. The lipid A disaccharide is phosphorylated by an ATP mediated tetraacyldisaccharide 4'-kinase resulting in the release of hydrogen ion and lipid IVA. A D-ribulose 5-phosphate is isomerized with D-arabinose 5-phosphate isomerase 2 to result in a D-arabinose 5-phosphate. This compounds interacts with water and phosphoenolpyruvic acid through a 3-deoxy-D-manno-octulosonate 8-phosphate synthase resulting in the release of phosphate and 3-deoxy-D-manno-octulosonate 8-phosphate. This compound interacts with water through a 3-deoxy-D-manno-octulosonate 8-phosphate phosphatase thus releasing a phosphate and a 3-deoxy-D-manno-octulosonate. The latter compound interacts with CTP through a 3-deoxy-D-manno-octulosonate cytidylyltransferase resulting in a pyrophosphate and CMP-3-deoxy-α-D-manno-octulosonate. CMP-3-deoxy-α-D-manno-octulosonate and lipid IVA interact with each other through a KDO transferase resulting in CMP, hydrogen ion and alpha-Kdo-(2-->6)-lipid IVA. The latter compound reacts with CMP-3-deoxy-α-D-manno-octulosonate through a KDO transferase resulting in a CMP, hydrogen ion, and a a-Kdo-(2->4)-a-Kdo-(2->6)-lipid IVA. The latter compound can either react with a palmitoleoyl-acp through a palmitoleoyl acyltransferase resulting in the release of a holo-acyl carriere protein and a Kdo2-palmitoleoyl-lipid IVa which in turn reacts with a myristoyl-acp through a myristoyl-acp dependent acyltransferase resulting in a release of a holo-acp and a Kdo2-lipid A, cold adapted, or it can interact with a dodecanoyl-[acp] lauroyl acyltransferase resulting in a holo-[acp] and a (KDO)2-(lauroyl)-lipid IVA. The latter compound reacts with a myristoyl-[acp] through a myristoyl-acyl carrier protein (ACP)-dependent acyltransferase resulting in a holo-[acp], (KDO)2-lipid A. The latter compound reacts with ADP-L-glycero-beta-D-manno-heptose through ADP-heptose:LPS heptosyltransferase I resulting hydrogen ion, ADP, heptosyl-KDO2-lipid A. The latter compound interacts with ADP-L-glycero-beta-D-manno-heptose through ADP-heptose:LPS heptosyltransferase II resulting in ADP, hydrogen ion and (heptosyl)2-Kdo2-lipid A. The latter compound UDP-glucose interacts with (heptosyl)2-Kdo2-lipid A resulting in UDP, hydrogen ion and glucosyl-(heptosyl)2-Kdo2-lipid A. Glucosyl-(heptosyl)2-Kdo2-lipid A (Escherichia coli) is phosphorylated through an ATP-mediated lipopolysaccharide core heptose (I) kinase resulting in ADP, hydrogen ion and glucosyl-(heptosyl)2-Kdo2-lipid A-phosphate. The latter compound interacts with ADP-L-glycero-beta-D-manno-heptose through a lipopolysaccharide core heptosyl transferase III resulting in ADP, hydrogen ion, and glucosyl-(heptosyl)3-Kdo2-lipid A-phosphate. The latter compound is phosphorylated through an ATP-driven lipopolysaccharide core heptose (II) kinase resulting in ADP, hydrogen ion and glucosyl-(heptosyl)3-Kdo2-lipid A-bisphosphate. The latter compound interacts with UDP-alpha-D-galactose through a UDP-D-galactose:(glucosyl)lipopolysaccharide-1,6-D-galactosyltransferase resulting in a UDP, a hydrogen ion and a galactosyl-glucosyl-(heptosyl)3-Kdo2-lipid A-bisphosphate. The latter compound interacts with UDP-glucose through a (glucosyl)LPS α-1,3-glucosyltransferase resulting in a hydrogen ion, a UDP and galactosyl-(glucosyl)2-(heptosyl)3-Kdo2-lipid A-bisphosphate. This compound then interacts with UDP-glucose through a UDP-glucose:(glucosyl)LPS α-1,2-glucosyltransferase resulting in UDP, a hydrogen ion and galactosyl-(glucosyl)3-(heptosyl)3-Kdo2-lipid A-bisphosphate. This compound then interacts with ADP-L-glycero-beta-D-manno-heptose through a lipopolysaccharide core biosynthesis; heptosyl transferase IV; probably hexose transferase resulting in a Lipid A-core. A lipid A-core is then exported into the periplasmic space by a lipopolysaccharide ABC transporter. The lipid A-core is then flipped to the outer surface of the inner membrane by the ATP-binding cassette (ABC) transporter, MsbA. An additional integral membrane protein, YhjD, has recently been implicated in LPS export across the IM. The smallest LPS derivative that supports viability in E. coli is lipid IVA. However, it requires mutations in either MsbA or YhjD, to suppress the normally lethal consequence of an incomplete lipid A . Recent studies with deletion mutants implicate the periplasmic protein LptA, the cytosolic protein LptB, and the IM proteins LptC, LptF, and LptG in the subsequent transport of nascent LPS to the outer membrane (OM), where the LptD/LptE complex flips LPS to the outer surface.